N-acetylmuramate degradation in Flavobacterium supellecticarium

Class: Amino-sugar metabolism. Proteins placed by automatic annotation (unreviewed entries).

Member: N-acetylmuramic acid 6-phosphate etherase (EC 4.2.1.126). Genes: murQ (E6C50_07030, A0A4S3ZZS5)
  N-acetyl-D-muramate 6-phosphate + H2O = N-acetyl-D-glucosamine 6-phosphate + (R)-lactate [RHEA:26410]
